# RNA biosynthesis > transcriptional regulation > AHL transcription factor superfamily > clade-A transcription factor (AHL)

Organism: Carica papaya
Source: MapMan bin assignment (PLAZA 5.0)

Genes assigned to this bin (11):
- Cpa.g.sc26.5
- Cpa.g.sc18.123
- Cpa.g.sc50.90
- Cpa.g.sc300.4
- Cpa.g.c41226
- Cpa.g.sc19.284
- Cpa.g.sc157.67
- Cpa.g.sc21.4
- Cpa.g.sc44.95
- Cpa.g.sc29.66
- Cpa.g.sc426.2

Identifier: 15.5.8.1
Parent bin: RNA biosynthesis > transcriptional regulation > AHL transcription factor superfamily
